Organism: Pseudoleptotrichia goodfellowii F0264. Proteins placed by automatic annotation (unreviewed entries).

Sub-pathway: cob(II)yrinate a,c-diamide from sirohydrochlorin (anaerobic route)
Step 6 of 10: cobalt-precorrin-5B (C(1))-methyltransferase (EC 2.1.1.195). Genes: cbiD (HMPREF0554_0314, D0GL60)
  Co-precorrin-5B + S-adenosyl-L-methionine = Co-precorrin-6A + S-adenosyl-L-homocysteine [RHEA:26285]
Step 10 of 10: cobyrinate a,c-diamide synthase (glutamine-hydrolyzing) (EC 6.3.5.11). Genes: cbiA (HMPREF0554_0312, D0GL58)
  cob(II)yrinate + 2 L-glutamine + 2 ATP + 2 H2O = cob(II)yrinate a,c diamide + 2 L-glutamate + 2 ADP + 2 phosphate + 2 H(+) [RHEA:26289]

Sub-pathway: adenosylcobalamin from cob(II)yrinate a,c-diamide
Step 2 of 7: corrinoid adenosyltransferase (EC 2.5.1.17). Genes: HMPREF0554_2379 (D0GNU6)
  2 cob(II)alamin + reduced [electron-transfer flavoprotein] + 2 ATP = 2 adenosylcob(III)alamin + 2 triphosphate + oxidized [electron-transfer flavoprotein] + 3 H(+) [RHEA:28671]
  2 cob(II)yrinate a,c diamide + reduced [electron-transfer flavoprotein] + 2 ATP = 2 adenosylcob(III)yrinate a,c-diamide + 2 triphosphate + oxidized [electron-transfer flavoprotein] + 3 H(+) [RHEA:11528]
Step 5 of 7: adenosylcobinamide-phosphate guanylyltransferase (EC 2.7.7.62); adenosylcobinamide kinase (EC 2.7.1.156). Genes: cobU (HMPREF0554_0327, D0GL73)
  adenosylcob(III)inamide phosphate + GTP + H(+) = adenosylcob(III)inamide-GDP + diphosphate [RHEA:22712]
  adenosylcob(III)inamide + GTP = adenosylcob(III)inamide phosphate + GDP + H(+) [RHEA:15765]
  adenosylcob(III)inamide + ATP = adenosylcob(III)inamide phosphate + ADP + H(+) [RHEA:15769]
Step 7 of 7: adenosylcobinamide-GDP ribazoletransferase (EC 2.7.8.26). Genes: cobS (HMPREF0554_0494, D0GPW0)
  alpha-ribazole 5'-phosphate + adenosylcob(III)inamide-GDP = adenosylcob(III)alamin 5'-phosphate + GMP + H(+) [RHEA:23560]
  alpha-ribazole + adenosylcob(III)inamide-GDP = adenosylcob(III)alamin + GMP + H(+) [RHEA:16049]

Not placed at a step:
Member: threonine-phosphate decarboxylase (EC 4.1.1.81). Genes: HMPREF0554_0330 (D0GL76)
  O-phospho-L-threonine + H(+) = (R)-1-aminopropan-2-yl phosphate + CO2 [RHEA:11492]
Other members. Genes: cbiC (HMPREF0554_0313, D0GL59), cbiE (HMPREF0554_0315, D0GL61), cbiT (HMPREF0554_0318, D0GL64), cobI (HMPREF0554_0319, D0GL65), cobM (HMPREF0554_0320, D0GL66), cobJ (HMPREF0554_0322, D0GL68), cobQ (HMPREF0554_0328, D0GL74), cobD (HMPREF0554_0329, D0GL75), cobK (HMPREF0554_0340, D0GL86)

Pathway: adenosylcobalamin biosynthesis (cofactor biosynthesis) in Pseudoleptotrichia goodfellowii F0264.
